Starch and sucrose metabolism - Clostridium diolis
KEGG pathway cdy00500
Organism: Clostridium diolis (Prokaryotes > Bacteria > Clostridia > Clostridium)
Derived from the reference map by orthology, which does not show that the pathway is active here.
Class: Metabolism > Carbohydrate metabolism

[Glycogen degradation, glycogen => glucose-6P (module M00855, complete in this genome)]
1. Starch => D-Glucose 1-phosphate. Starch + Orthophosphate <=> Amylose + D-Glucose 1-phosphate (R02111, EC 2.4.1.1). Catalysed by glycogen phosphorylase: F3K33_01430, F3K33_04705; 4-alpha-glucanotransferase: malQ (F3K33_01280), malQ (F3K33_04700); pullulanase: pulA (F3K33_21150).
2. D-Glucose 1-phosphate <=> D-Glucose 6-phosphate (R08639, EC 5.4.2.2). Catalysed by phosphoglucomutase: F3K33_05170.

[Further reactions]
- Starch => Maltodextrin. Starch + n H2O <=> (n+1) Maltodextrin (R11261, EC 3.2.1.68). Catalysed by isoamylase: glgX (F3K33_12610).
- D-Glucose 1-phosphate => UDP-glucose. UTP + D-Glucose 1-phosphate <=> Diphosphate + UDP-glucose (R00289, EC 2.7.7.9). Catalysed by UTP--glucose-1-phosphate uridylyltransferase: galU (F3K33_05770), galU (F3K33_05900), galU (F3K33_08540), galU (F3K33_23510).
- D-Glucose 1-phosphate => CDP-glucose. CTP + D-Glucose 1-phosphate <=> Diphosphate + CDP-glucose (R00956, EC 2.7.7.33). Catalysed by glucose-1-phosphate cytidylyltransferase: rfbF (F3K33_13240).
- D-Glucose => D-Glucose 6-phosphate. ATP + D-Glucose <=> ADP + D-Glucose 6-phosphate (R00299, EC 2.7.1.2). Catalysed by glucokinase: F3K33_17830, F3K33_19445, F3K33_23280, F3K33_24150, F3K33_25125.
- D-Glucose 6-phosphate <=> D-Fructose 6-phosphate (R00771, EC 5.3.1.9). Catalysed by glucose-6-phosphate isomerase: F3K33_01895.
- alpha,alpha'-Trehalose 6-phosphate => D-Glucose + D-Glucose 6-phosphate. H2O + alpha,alpha'-Trehalose 6-phosphate <=> D-Glucose + D-Glucose 6-phosphate (R00837, EC 3.2.1.122, 3.2.1.93). Catalysed by trehalose-6-phosphate hydrolase: treC (F3K33_11880); maltose-6'-phosphate glucosidase: F3K33_23945, F3K33_24520, F3K33_25680.
- alpha,alpha-Trehalose => alpha,alpha'-Trehalose 6-phosphate. alpha,alpha-Trehalose + Protein N(pi)-phospho-L-histidine <=> alpha,alpha'-Trehalose 6-phosphate + Protein histidine (R02780, EC 2.7.1.201). Catalysed by sugar PTS system EIIA component: F3K33_19260, F3K33_23170, F3K33_23955, F3K33_25675; trehalose PTS system EIIBC or EIIBCA component: treB (F3K33_11875).
- Cellobiose => D-Glucose. Cellobiose + H2O <=> 2 D-Glucose (R00306, EC 3.2.1.21). Catalysed by beta-glucosidase: F3K33_19245, F3K33_19275, F3K33_20580, F3K33_23795, F3K33_25570; beta-glucosidase: F3K33_19465.
- Cellobiose => 6-Phospho-beta-D-glucosyl-(1,4)-D-glucose. Protein N(pi)-phospho-L-histidine + Cellobiose <=> Protein histidine + 6-Phospho-beta-D-glucosyl-(1,4)-D-glucose (R11172, EC 2.7.1.205). Catalysed by cellobiose PTS system EIIA component: F3K33_02200, F3K33_05025, F3K33_13450, F3K33_13670, F3K33_19450, F3K33_23190, F3K33_23600, F3K33_23620, F3K33_23850; cellobiose PTS system EIIB component: F3K33_04120, F3K33_05020, F3K33_10930, F3K33_13465, F3K33_13665, F3K33_19455, F3K33_23195, F3K33_23595, F3K33_23615, F3K33_23845; cellobiose PTS system EIIC component: F3K33_13655, F3K33_23590, F3K33_23610.
- 6-Phospho-beta-D-glucosyl-(1,4)-D-glucose => D-Glucose 6-phosphate + D-Glucose. 6-Phospho-beta-D-glucosyl-(1,4)-D-glucose + H2O <=> D-Glucose + D-Glucose 6-phosphate (R00839, EC 3.2.1.86). Catalysed by 6-phospho-beta-glucosidase: F3K33_13455, F3K33_20650, F3K33_23775; 6-phospho-beta-glucosidase: F3K33_03820, F3K33_03865, F3K33_11600, ascB (F3K33_11635), F3K33_16460, F3K33_19320, F3K33_20360, F3K33_23130, F3K33_23275, F3K33_23635, F3K33_23770, F3K33_24660.
- Cellodextrin => Cellobiose + D-Glucose. Cellodextrin + (n-2) H2O <=> (n-2) D-Glucose + Cellobiose (R02887, EC 3.2.1.21). Catalysed by beta-glucosidase: F3K33_19245, F3K33_19275, F3K33_20580, F3K33_23795, F3K33_25570; beta-glucosidase: F3K33_19465.
- Starch <=> Dextrin + Maltose (R02112, EC 3.2.1.1, 3.2.1.133). Catalysed by alpha-amylase: F3K33_03745; cyclomaltodextrinase / maltogenic alpha-amylase / neopullulanase: F3K33_21155.
- Maltose => D-Glucose. Maltose + H2O <=> 2 D-Glucose (R00028, EC 3.2.1.20). Catalysed by alpha-glucosidase: F3K33_07475, F3K33_23685, F3K33_23695, F3K33_24130.
- Maltose => Maltose 6'-phosphate. Protein N(pi)-phospho-L-histidine + Maltose <=> Protein histidine + Maltose 6'-phosphate (R04111, EC 2.7.1.208). Catalysed by alpha-glucoside PTS system EIICB component: F3K33_23950, F3K33_24525; sugar PTS system EIIA component: F3K33_19260, F3K33_23170, F3K33_23955, F3K33_25675; maltose/glucose PTS system EIICB component: F3K33_25685.
- Maltose 6'-phosphate => D-Glucose + D-Glucose 6-phosphate. H2O + Maltose 6'-phosphate <=> D-Glucose + D-Glucose 6-phosphate (R00838, EC 3.2.1.122). Catalysed by maltose-6'-phosphate glucosidase: F3K33_23945, F3K33_24520, F3K33_25680.
- Maltose => D-Glucose + Amylose. Amylose + n D-Glucose <=> n Maltose (R05196, EC 2.4.1.25). Catalysed by 4-alpha-glucanotransferase: malQ.
- Dextrin => D-Glucose. Dextrin + H2O <=> D-Glucose + Dextrin (R01791, EC 3.2.1.10). Catalysed by oligo-1,6-glucosidase: F3K33_07480.
- Cyclomaltodextrin => Maltodextrin. Cyclomaltodextrin + H2O <=> Maltodextrin (R03122, EC 3.2.1.54). Catalysed by cyclomaltodextrinase / maltogenic alpha-amylase / neopullulanase: F3K33_21155.
- Maltodextrin => Maltose. Maltodextrin + H2O <=> Maltose (R11262, EC 3.2.1.1, 3.2.1.133). Catalysed by alpha-amylase: F3K33_03745; cyclomaltodextrinase / maltogenic alpha-amylase / neopullulanase: F3K33_21155.
- Sucrose => D-Glucose + D-Fructose. Sucrose + H2O <=> D-Fructose + D-Glucose (R00801, EC 3.2.1.10, 3.2.1.20, 3.2.1.26). Catalysed by oligo-1,6-glucosidase: F3K33_07480; alpha-glucosidase: F3K33_07475, F3K33_23685, F3K33_23695, F3K33_24130; beta-fructofuranosidase: F3K33_19285, F3K33_19785, F3K33_25640.
- D-Fructose => D-Fructose 6-phosphate. ATP + D-Fructose <=> ADP + D-Fructose 6-phosphate (R00760, EC 2.7.1.4). Catalysed by fructokinase: F3K33_17725, F3K33_19780, F3K33_25635.
- Sucrose => Sucrose 6-phosphate. Sucrose + Protein N(pi)-phospho-L-histidine <=> Sucrose 6-phosphate + Protein histidine (R00811, EC 2.7.1.211). Catalysed by sucrose PTS system EIIBCA or EIIBC component: F3K33_09510, F3K33_19280, F3K33_25650.
- Sucrose 6-phosphate => D-Fructose + D-Glucose 6-phosphate. Sucrose 6-phosphate + H2O <=> D-Fructose + D-Glucose 6-phosphate (R03921, EC 3.2.1.26). Catalysed by beta-fructofuranosidase: F3K33_19285, F3K33_19785, F3K33_25640.
- Dextran <=> Isomaltose (R11309, EC 3.2.1.11). Catalysed by dextranase: F3K33_24135.
- Isomaltose => D-Glucose. Isomaltose + H2O <=> alpha-D-Glucose + D-Glucose (R01718, EC 3.2.1.10). Catalysed by oligo-1,6-glucosidase: F3K33_07480.
- beta-D-Glucoside => D-Glucose. beta-D-Glucoside + H2O <=> D-Glucose + ROH (R03527, EC 3.2.1.21). Catalysed by beta-glucosidase: F3K33_19245, F3K33_19275, F3K33_20580, F3K33_23795, F3K33_25570; beta-glucosidase: F3K33_19465.

[Modules complete in this genome]
- Glycogen degradation, glycogen => glucose-6P (M00855)
